Clusters of the STRING functional association network
Organism: Trifolium pratense
Each line gives the genes, then the name.

L195_g029983, L195_g038923, L195_g009934, L195_g011867, L195_g011916 -> Pyroglutamyl peptidase, and Acid phosphatase, plant
L195_g048438, L195_g052699, L195_g057143, L195_g057675, L195_g027270, L195_g030713, L195_g033352, L195_g033832, L195_g033915, L195_g034556, L195_g034653, L195_g039880, L195_g042363, L195_g046638, L195_g015432, L195_g016832, L195_g017991, L195_g020094, L195_g020085, L195_g021005, L195_g022329, L195_g024841, L195_g024966, L195_g006752, L195_g007006, L195_g010493, L195_g011450, L195_g014083 -> Mixed, incl. tRNA 3-trailer cleavage, and tRNA-intron endonuclease complex
L195_g048438, L195_g052699, L195_g057143, L195_g057675, L195_g030713, L195_g033352, L195_g033915, L195_g034653, L195_g039880, L195_g042363, L195_g046638, L195_g015432, L195_g016832, L195_g020094, L195_g020085, L195_g021005, L195_g022329, L195_g024966, L195_g006752, L195_g007006, L195_g010493, L195_g011450, L195_g014083 -> Mixed, incl. tRNA 3-trailer cleavage, and tRNA-intron endonuclease complex
L195_g048438, L195_g052699, L195_g057143, L195_g057675, L195_g033352, L195_g033915, L195_g034653, L195_g042363, L195_g015432, L195_g020094, L195_g020085, L195_g021005, L195_g022329, L195_g006752, L195_g007006, L195_g010493, L195_g011450, L195_g014083 -> Mixed, incl. tRNA 3-trailer cleavage, and tRNA-intron endonuclease complex
L195_g048438, L195_g052699, L195_g057143, L195_g057675, L195_g033915, L195_g042363, L195_g015432, L195_g020094, L195_g020085, L195_g022329, L195_g007006, L195_g010493, L195_g011450 -> tRNA 3-trailer cleavage, and DNA catabolic process, endonucleolytic
L195_g048438, L195_g052699, L195_g057675, L195_g020094, L195_g020085, L195_g022329, L195_g007006 -> tRNA 3-trailer cleavage, and DNA catabolic process, endonucleolytic
L195_g060569, L195_g061499, L195_g036578, L195_g040446, L195_g045240 -> Mixed, incl. DNA-binding transcription activator activity, RNA polymerase II-specific, and Hsp70 protein binding
L195_g033352, L195_g034653, L195_g021005, L195_g006752, L195_g014083 -> tRNA-intron endonuclease complex
L195_g050243, L195_g052466, L195_g027057, L195_g027148, L195_g028817, L195_g029380, L195_g030804, L195_g031471, L195_g034886, L195_g040035, L195_g041522, L195_g041900, L195_g043852, L195_g043946, L195_g045105, L195_g045376, L195_g015332, L195_g015871, L195_g010364, L195_g016434, L195_g010020, L195_g018323, L195_g018971, L195_g020257, L195_g020555, L195_g020613, L195_g020817, L195_g020833, L195_g023718, L195_g024157, L195_g024583, L195_g025876, L195_g026770, L195_g026861, L195_g000075, L195_g001419, L195_g001525, L195_g001524, L195_g002871, L195_g004265, L195_g004433, L195_g004947, L195_g005334, L195_g005519, L195_g006444, L195_g008025, L195_g008328, L195_g008781, L195_g009703, L195_g010785, L195_g011146, L195_g012520, L195_g013024, L195_g013575, L195_g013840, L195_g014138 -> Steroid binding, and Endoplasmic reticulum localization
L195_g050243, L195_g052466, L195_g027057, L195_g027148, L195_g028817, L195_g029380, L195_g030804, L195_g031471, L195_g034886, L195_g040035, L195_g041522, L195_g041900, L195_g043852, L195_g043946, L195_g045376, L195_g015332, L195_g015871, L195_g010364, L195_g016434, L195_g018323, L195_g018971, L195_g020257, L195_g020555, L195_g020613, L195_g020817, L195_g023718, L195_g024157, L195_g025876, L195_g026770, L195_g026861, L195_g001419, L195_g001525, L195_g001524, L195_g002871, L195_g004265, L195_g004433, L195_g004947, L195_g005334, L195_g005519, L195_g006444, L195_g008025, L195_g008328, L195_g008781, L195_g009703, L195_g010785, L195_g011146, L195_g012520, L195_g013024, L195_g013840, L195_g014138 -> Steroid binding, and Endoplasmic reticulum localization
L195_g050243, L195_g027057, L195_g027148, L195_g028817, L195_g029380, L195_g030804, L195_g031471, L195_g034886, L195_g040035, L195_g041900, L195_g045376, L195_g015332, L195_g015871, L195_g010364, L195_g016434, L195_g018323, L195_g018971, L195_g020257, L195_g020555, L195_g020613, L195_g020817, L195_g023718, L195_g024157, L195_g025876, L195_g026861, L195_g002871, L195_g004433, L195_g004947, L195_g005334, L195_g005519, L195_g006444, L195_g008025, L195_g009703, L195_g013024, L195_g013840, L195_g014138 -> Endoplasmic reticulum localization, and Bile acid and bile salt metabolism
L195_g050243, L195_g027057, L195_g028817, L195_g030804, L195_g031471, L195_g034886, L195_g040035, L195_g041900, L195_g015871, L195_g018323, L195_g018971, L195_g020257, L195_g020555, L195_g020817, L195_g023718, L195_g026861, L195_g006444, L195_g009703, L195_g013024 -> Bile acid and bile salt metabolism, and Endoplasmic reticulum localization
L195_g050243, L195_g028817, L195_g030804, L195_g031471, L195_g034886, L195_g040035, L195_g041900, L195_g018971, L195_g020257, L195_g020555, L195_g023718, L195_g026861 -> Bile acid and bile salt metabolism, and Endoplasmic reticulum localization
L195_g050243, L195_g031471, L195_g040035, L195_g018971, L195_g020257, L195_g026861 -> Mixed, incl. PH domain containing protein Boi1/Boi2-like, and Oxysterol-binding protein, conserved site
L195_g028817, L195_g030804, L195_g034886, L195_g020555, L195_g023718 -> Bile acid and bile salt metabolism, and Endoplasmic reticulum localization
L195_g027057, L195_g015871, L195_g018323, L195_g009703, L195_g013024 -> NAD+ nucleosidase activity, and Bile acid and bile salt metabolism
L195_g027148, L195_g029380, L195_g045376, L195_g015332, L195_g010364, L195_g016434, L195_g020613, L195_g024157, L195_g025876, L195_g002871, L195_g004433, L195_g004947, L195_g005334, L195_g005519, L195_g008025, L195_g013840, L195_g014138 -> Mixed, incl. MSP (Major sperm protein) domain, and Protein localization to endoplasmic reticulum exit site
L195_g029380, L195_g045376, L195_g015332, L195_g010364, L195_g024157, L195_g025876, L195_g004947, L195_g005334, L195_g005519, L195_g008025, L195_g013840, L195_g014138 -> Mixed, incl. Protein localization to endoplasmic reticulum exit site, and MSP (Major sperm protein) domain
L195_g029380, L195_g010364, L195_g024157, L195_g004947, L195_g005334, L195_g008025, L195_g013840 -> Mixed, incl. B-cell receptor-associated protein 29/31, and NAD+ nucleosidase activity
L195_g052466, L195_g041522, L195_g043852, L195_g043946, L195_g001419, L195_g001525, L195_g001524, L195_g008781, L195_g010785, L195_g011146, L195_g012520 -> Regulation of membrane lipid metabolic process, and Oxysterol-binding protein superfamily
L195_g052466, L195_g043946, L195_g001525, L195_g001524, L195_g010785, L195_g011146 -> Regulation of membrane lipid metabolic process, and Oxysterol-binding protein superfamily
L195_g050899, L195_g059184, L195_g059732, L195_g052742, L195_g053422, L195_g061959, L195_g054384, L195_g063340, L195_g029166, L195_g034976, L195_g037516, L195_g038134, L195_g039275, L195_g040041, L195_g042296, L195_g043730, L195_g045200, L195_g045282, L195_g046758, L195_g047478, L195_g045045, L195_g016277, L195_g016711, DnaJ, L195_g012617, L195_g018952, L195_g019968, L195_g021209, SGT1-1, L195_g024834, L195_g025491, L195_g026282, L195_g000159, L195_g002105, L195_g002822, L195_g002817, L195_g003521, L195_g004108, L195_g005286, L195_g006594, L195_g007239, DnaJ-2, L195_g007619, L195_g007919, SGT1-2, L195_g011441, L195_g012484, L195_g013385, L195_g013856 -> Mixed, incl. Hsp90 protein binding, and Hsp90 protein
L195_g050899, L195_g059184, L195_g059732, L195_g052742, L195_g053422, L195_g061959, L195_g063340, L195_g029166, L195_g037516, L195_g040041, L195_g042296, L195_g043730, L195_g045200, L195_g045282, L195_g046758, L195_g047478, L195_g045045, L195_g016711, L195_g012617, L195_g018952, L195_g019968, L195_g021209, SGT1-1, L195_g024834, L195_g025491, L195_g026282, L195_g000159, L195_g002822, L195_g003521, L195_g004108, L195_g005286, L195_g006594, L195_g007239, L195_g007619, SGT1-2, L195_g011441, L195_g012484, L195_g013385, L195_g013856 -> Mixed, incl. Hsp90 protein binding, and Hsp90 protein
L195_g048563, L195_g064207, L195_g029276, L195_g029287, L195_g039970 -> Bile acid and bile salt metabolism, and Dienelactone hydrolase
L195_g059184, L195_g059732, L195_g052742, L195_g053422, L195_g061959, L195_g029166, L195_g037516, L195_g040041, L195_g042296, L195_g043730, L195_g045200, L195_g045282, L195_g046758, L195_g045045, L195_g016711, L195_g012617, L195_g018952, L195_g019968, L195_g021209, SGT1-1, L195_g024834, L195_g025491, L195_g000159, L195_g002822, L195_g003521, L195_g005286, L195_g006594, L195_g007239, L195_g007619, SGT1-2, L195_g011441, L195_g012484, L195_g013385, L195_g013856 -> Hsp90 protein binding, and Hsp90 protein
L195_g059184, L195_g059732, L195_g052742, L195_g053422, L195_g061959, L195_g029166, L195_g040041, L195_g042296, L195_g043730, L195_g046758, L195_g012617, L195_g018952, L195_g019968, L195_g021209, SGT1-1, L195_g024834, L195_g025491, L195_g002822, L195_g003521, L195_g005286, L195_g006594, L195_g007239, L195_g007619, SGT1-2, L195_g011441, L195_g013385, L195_g013856 -> Hsp90 protein, and Hsp90 protein binding
L195_g051389, L195_g027567, L195_g027833, L195_g028548, L195_g028655, L195_g031282, L195_g032894, L195_g035145, L195_g035395, L195_g036820, L195_g037192, L195_g037544, L195_g045187, L195_g045743, L195_g015353, L195_g016444, L195_g016607, L195_g017834, L195_g018963, L195_g019903, L195_g020082, L195_g020274, L195_g021041, L195_g021408, L195_g023212, L195_g021764, L195_g020557, L195_g026632, L195_g000274, L195_g003402, L195_g004350, L195_g005770, L195_g007077, L195_g007202, L195_g007561, L195_g008069, L195_g008519, L195_g009570, L195_g009917, L195_g009959, L195_g009982, L195_g010224, L195_g011250, L195_g011249, L195_g011251, L195_g011823, L195_g012108, L195_g010225, L195_g012345, L195_g013548 -> CRAL-TRIO lipid binding domain, and Protein phosphatase PTC7 homolog
L195_g027567, L195_g027833, L195_g028548, L195_g035145, L195_g035395, L195_g036820, L195_g016444, L195_g016607, L195_g019903, L195_g020082, L195_g020274, L195_g021041, L195_g021764, L195_g005770, L195_g007077, L195_g008069, L195_g009570, L195_g009917, L195_g009959, L195_g009982, L195_g011249, L195_g012108, L195_g013548 -> CRAL-TRIO lipid binding domain
L195_g027833, L195_g028548, L195_g035145, L195_g036820, L195_g016607, L195_g020082, L195_g021041, L195_g021764, L195_g005770, L195_g007077, L195_g008069, L195_g009570, L195_g009917, L195_g009959, L195_g009982, L195_g011249, L195_g013548 -> CRAL-TRIO lipid binding domain
L195_g059184, L195_g052742, L195_g053422, L195_g061959, L195_g029166, L195_g040041, L195_g042296, L195_g046758, L195_g012617, L195_g018952, L195_g019968, SGT1-1, L195_g025491, L195_g002822, L195_g003521, L195_g005286, L195_g006594, L195_g007239, L195_g007619, SGT1-2 -> Hsp90 protein, and Hsp90 protein binding
L195_g027833, L195_g028548, L195_g016607, L195_g020082, L195_g021041, L195_g005770, L195_g007077, L195_g008069, L195_g009982, L195_g011249, L195_g013548 -> Phosphatidic acid binding, and Domain in homologues of a S. cerevisiae phosphatidylinositol transfer protein (Sec14p)
L195_g016607, L195_g021041, L195_g005770, L195_g007077, L195_g011249 -> CRAL-TRIO lipid binding domain
L195_g059184, L195_g040041, L195_g042296, L195_g012617, SGT1-1, L195_g002822, L195_g003521, L195_g005286, L195_g007239, SGT1-2 -> HSP90, C-terminal domain, and Protein Sgt1-like
L195_g012617, L195_g002822, L195_g003521, L195_g005286, SGT1-2 -> Heat shock protein Hsp90, conserved site, and SGS domain
L195_g027567, L195_g035395, L195_g016444, L195_g019903, L195_g020274, L195_g012108 -> CRAL/TRIO, N-terminal domain
L195_g051389, L195_g028655, L195_g032894, L195_g037192, L195_g037544, L195_g045187, L195_g045743, L195_g015353, L195_g017834, L195_g021408, L195_g023212, L195_g026632, L195_g000274, L195_g003402, L195_g004350, L195_g007202, L195_g007561, L195_g008519, L195_g010224, L195_g011250, L195_g011251, L195_g011823, L195_g010225, L195_g012345 -> Protein phosphatase PTC7 homolog, and CRAL-TRIO lipid binding domain superfamily
L195_g028655, L195_g037544, L195_g045743, L195_g015353, L195_g017834, L195_g021408, L195_g023212, L195_g026632, L195_g000274, L195_g007202, L195_g007561, L195_g008519, L195_g010224, L195_g011250, L195_g011251, L195_g011823, L195_g010225, L195_g012345 -> Regulation of ketone biosynthetic process, and Domain in homologues of a S. cerevisiae phosphatidylinositol transfer protein (Sec14p)
L195_g028655, L195_g037544, L195_g045743, L195_g015353, L195_g007202, L195_g008519, L195_g010224, L195_g011250, L195_g011823, L195_g010225, L195_g012345 -> Mixed, incl. Regulation of ketone biosynthetic process, and VCB complex
L195_g028655, L195_g037544, L195_g007202, L195_g011250, L195_g012345 -> Regulation of ketone biosynthetic process, and CRAL-TRIO lipid binding domain superfamily
L195_g017834, L195_g021408, L195_g023212, L195_g026632, L195_g007561 -> Regulation of ketone biosynthetic process, and VCB complex
